CALCRL
Organism: Canis lupus familiaris

Ligands in cell-cell communication lists:
1. ADM (Pro-adrenomedullin): listed by ConnectomeDB2025; inferred from the human pair; PMID 7592696, 9620797
2. ADM2: listed by ConnectomeDB2025; inferred from the human pair; PMID 14615490
3. CALCB: listed by ConnectomeDB2025; inferred from the human pair; PMID 27784654
4. CRSP-3: listed by ConnectomeDB2025; inferred from the human pair; PMID 12234182, 14668209, 8626685, 9620797